AGORA2 Enterococcus cecorum DSM 20682: Glycine, serine, alanine, and threonine metabolism
Organism: Enterococcus cecorum DSM 20682
15 reactions and 15 genes.

reaction | equation | compartment | EC | gene rule | PMID
aspartate kinase, irreversible | L-aspartate + ATP -> 4-Phospho-L-aspartate + ADP | cytosol | - | 1121864.4.1549.peg | -
aspartate-semialdehyde dehydrogenase | L-Aspartate 4-semialdehyde + NADP+ + phosphate <-> 4-Phospho-L-aspartate + H+ + NADPH | cytosol | 1.2.1.11 | 1121864.4.1041_2.peg | -
Choline sulfate sulfohydrolase | Choline sulfate + H2O -> Choline + H+ + sulfate | cytosol | 3.1.6.6 | g.29600.CDS.812 | -
choline dehydrogenase | Choline + NAD+ -> betaine aldehyde + H+ + NADH | cytosol | 1.1.1.-, 1.1.1.1 | g.29600.CDS.1930 or g.29600.CDS.1850 | -
glycine cleavage complex | S-Aminomethyldihydrolipoylprotein + 5,6,7,8-Tetrahydrofolate -> Dihydrolipolprotein + 5,10-Methylenetetrahydrofolate + Ammonium | cytosol | 2.1.2.10 | (unknown gene and g.29600.CDS.1890) or g.29600.CDS.1763 | -
glycine-cleavage complex | Dihydrolipolprotein + NAD+ -> H+ + Lipoylprotein + NADH | cytosol | 1.8.1.4 | (unknown gene and g.29600.CDS.1890) or unknown genes and g.29600.CDS.1890) | -
Glycine Hydroxymethyltransferase, Reversible | L-serine + 5,6,7,8-Tetrahydrofolate <-> Glycine + H2O + 5,10-Methylenetetrahydrofolate | cytosol | 2.1.2.1 | 1121864.4.690.peg | -
homoserine dehydrogenase (NADH) | L-homoserine + NAD+ <-> L-Aspartate 4-semialdehyde + H+ + NADH | cytosol | 1.1.1.3 | 1121864.4.1734.peg | -
homoserine dehydrogenase (NADPH) | L-homoserine + NADP+ <-> L-Aspartate 4-semialdehyde + H+ + NADPH | cytosol | 1.1.1.3 | 1121864.4.1734.peg | -
homoserine kinase | ATP + L-homoserine -> ADP + H+ + O-phosphonato-L-homoserine(2-) | cytosol | 2.7.1.39 | 1121864.4.1736_6.peg | -
Threonine Synthase | H2O + O-phosphonato-L-homoserine(2-) -> phosphate + L-threonine | cytosol | 4.2.3.1 | 1121864.4.1735.peg | -
Threonine aldolase | L-threonine -> Acetaldehyde + Glycine | cytosol | - | 1121864.4.2085.peg | -
L-Threonine Deaminase | L-threonine -> 2-Oxobutanoate + Ammonium | cytosol | 4.3.1.19 | 1121864.4.2339_1.peg | -
3-Phospho-D-glycerateNAD+ 2-oxidoreductase | 3-Phospho-D-glycerate + NAD+ <-> 3-phosphonatooxypyruvate(3-) + H+ + NADH | cytosol | 1.1.1.95 | 1121864.4.1030.peg | -
Phosphoserine Transaminase | 3-phosphonatooxypyruvate(3-) + L-glutamate -> 2-Oxoglutarate + O-Phospho-L-serine | cytosol | 2.6.1.52 | 1121864.4.1029_2.peg | -

Genes: 1121864.4.1041_2.peg, 1121864.4.1549.peg, g.29600.CDS.1930, g.29600.CDS.1850, g.29600.CDS.812, g.29600.CDS.1890, g.29600.CDS.1763, 1121864.4.690.peg, 1121864.4.1734.peg, 1121864.4.1736_6.peg, 1121864.4.1030.peg, 1121864.4.1029_2.peg, 1121864.4.2085.peg, 1121864.4.2339_1.peg, 1121864.4.1735.peg